# Cell wall organisation > callose > regulatory beta-1,3 glucanase (pdBG)

Organism: Spirodela polyrhiza
Source: MapMan bin assignment (PLAZA 5.0)

Genes assigned to this bin (3):
- Spipo15G0033500
- Spipo24G0017000
- Spipo2G0063300

Identifier: 21.7.2
Parent bin: Cell wall organisation > callose
